LPS core biosynthesis in Cognatishimia activa

Class: Bacterial outer membrane biogenesis. Proteins placed by automatic annotation (unreviewed entries).

Member: lipid IVA 3-deoxy-D-manno-octulosonic acid transferase (EC 2.4.99.12). Genes: waaA_2 (TA5114_03164, A0A0N7MC64), waaA_1 (TA5114_00197, A0A0P1IRT5)
  lipid IVA (E. coli) + CMP-3-deoxy-beta-D-manno-octulosonate = alpha-Kdo-(2->6)-lipid IVA (E. coli) + CMP + H(+) [RHEA:28066]
